A KEGG organism pathway
Organism: Isoalcanivorax pacificus (Prokaryotes > Bacteria > other Gammaproteobacteria > Isoalcanivorax)
Derived from the reference map by orthology, which does not show that the pathway is active here.

## Reaction sequence 1
(1) 3-Phospho-D-glycerate => 3-Phosphonooxypyruvate. 3-Phospho-D-glycerate + NAD+ <=> 3-Phosphonooxypyruvate + NADH + H+ (R01513, EC 1.1.1.95). Catalysed by D-3-phosphoglycerate dehydrogenase / 2-oxoglutarate reductase: S7S_00905, S7S_06450.
(2) 3-Phosphonooxypyruvate => O-Phospho-L-serine. O-Phospho-L-serine + 2-Oxoglutarate <=> 3-Phosphonooxypyruvate + L-Glutamate (R04173, EC 2.6.1.52). Catalysed by phosphoserine aminotransferase: S7S_10735.
(3) O-Phospho-L-serine => L-Serine. O-Phospho-L-serine + H2O <=> L-Serine + Orthophosphate (R00582, EC 3.1.3.3). Catalysed by phosphoserine phosphatase: S7S_15845; phosphoserine / homoserine phosphotransferase: thrH (S7S_09615).

## Reaction sequence 2 (genes listed for only part of it)
(1) Glycine => L-Serine. 5,10-Methylenetetrahydrofolate + Glycine + H2O <=> Tetrahydrofolate + L-Serine (R00945, EC 2.1.2.1). Catalysed by glycine hydroxymethyltransferase: S7S_15595.
(2) L-Serine => Hydroxypyruvate. Reaction R00588. No gene is listed for this step.
(3) Hydroxypyruvate => D-Glycerate. D-Glycerate + NAD+ <=> Hydroxypyruvate + NADH + H+ (R01388, EC 1.1.1.29). Catalysed by glycerate dehydrogenase: S7S_16905.
(4) D-Glycerate => 2-Phospho-D-glycerate. Reaction R08572. No gene is listed for this step.
(5) 2-Phospho-D-glycerate <=> Phosphoenolpyruvate. 2-Phospho-D-glycerate <=> Phosphoenolpyruvate + H2O (R00658, EC 4.2.1.11). Catalysed by enolase 1/2/3: S7S_11990.
(6) Phosphoenolpyruvate => Oxaloacetate. Orthophosphate + Oxaloacetate <=> H2O + Phosphoenolpyruvate + CO2 (R00345, EC 4.1.1.31). Catalysed by phosphoenolpyruvate carboxylase: S7S_05745.
(7) Oxaloacetate => (S)-Malate. (S)-Malate + NAD+ <=> Oxaloacetate + NADH + H+ (R00342, EC 1.1.1.37). Catalysed by malate dehydrogenase: S7S_08695.
(8) (S)-Malate => L-Malyl-CoA. Reaction R01256. No gene is listed for this step.
(9) L-Malyl-CoA => Glyoxylate. Reaction R00473. No gene is listed for this step.
(10) Glyoxylate => Glycine. Reaction R00588. No gene is listed for this step.

## Reaction sequence 3 (genes listed for only part of it)
(1) D-Ribulose 5-phosphate + Formaldehyde => D-arabino-Hex-3-ulose 6-phosphate. Reaction R05338. No gene is listed for this step.
(2) D-arabino-Hex-3-ulose 6-phosphate => D-Fructose 6-phosphate. Reaction R05339. No gene is listed for this step.
(3) D-Fructose 6-phosphate => D-Fructose 1,6-bisphosphate. ATP + D-Fructose 6-phosphate <=> ADP + D-Fructose 1,6-bisphosphate (R00756, EC 2.7.1.11). Catalysed by ATP-dependent phosphofructokinase / diphosphate-dependent phosphofructokinase: S7S_13875.
(4) D-Fructose 1,6-bisphosphate <=> D-Glyceraldehyde 3-phosphate. D-Fructose 1,6-bisphosphate <=> Glycerone phosphate + D-Glyceraldehyde 3-phosphate (R01068, EC 4.1.2.13). Catalysed by fructose-bisphosphate aldolase, class II: S7S_00860.

## Further reactions
* Acetate <=> Acetyl-CoA. ATP + Acetate + CoA <=> AMP + Diphosphate + Acetyl-CoA (R00235, EC 6.2.1.1). Catalysed by acetyl-CoA synthetase: S7S_15440, S7S_15960.
* (2R)-O-Phospho-3-sulfolactate => (2R)-3-Sulfolactate. (2R)-O-Phospho-3-sulfolactate + H2O <=> (2R)-3-Sulfolactate + Orthophosphate (R05789, EC 3.1.3.71). Catalysed by 2-phosphosulfolactate phosphatase: S7S_01775.
* (2R)-3-Sulfolactate => 3-Sulfopyruvate. (2R)-3-Sulfolactate + NAD+ <=> 3-Sulfopyruvate + NADH + H+ (R07136, EC 1.1.1.37). Catalysed by malate dehydrogenase: S7S_08695.
* L-Serine => 5,10-Methylenetetrahydromethanopterin. L-Serine + 5,6,7,8-Tetrahydromethanopterin <=> 5,10-Methylenetetrahydromethanopterin + Glycine + H2O (R09099, EC 2.1.2.1). Catalysed by glycine hydroxymethyltransferase: S7S_15595.
* 2-Phospho-D-glycerate <=> 3-Phospho-D-glycerate (R01518, EC 5.4.2.11). Catalysed by 2,3-bisphosphoglycerate-dependent phosphoglycerate mutase: S7S_10835.
* Pyruvate => Phosphoenolpyruvate. ATP + Pyruvate + H2O <=> AMP + Phosphoenolpyruvate + Orthophosphate (R00199, EC 2.7.9.2). Catalysed by pyruvate, water dikinase: S7S_09515.
* S-(Hydroxymethyl)glutathione => S-Formylglutathione. S-(Hydroxymethyl)glutathione + NAD+ <=> S-Formylglutathione + NADH + H+ (R06983, EC 1.1.1.284). Catalysed by S-(hydroxymethyl)glutathione dehydrogenase / alcohol dehydrogenase: S7S_01975.
* S-Formylglutathione => Formate. S-Formylglutathione + H2O <=> Formate + Glutathione (R00527, EC 3.1.2.12). Catalysed by S-formylglutathione hydrolase: S7S_08190.

The pathway described above: Methane metabolism - Isoalcanivorax pacificus
KEGG pathway apac00680
Class: Metabolism > Energy metabolism

## Modules complete in this genome
* Serine biosynthesis, glycerate-3P => serine (M00020)
